Threonine biosynthesis from homoserine

Organism: Chondrus crispus
Source: Plant Reactome R-CCR-1119262; GO: L-threonine biosynthetic process (GO:0009088)

Inferred computationally, by protein orthology, from the curated rice pathway; names of forms and residue numbers follow that pathway's proteins.

Part of: Amino acid biosynthesis

Steps:

Reaction 1: threonine synthase
Inputs: O-phospho-L-homoserine + H2O
Outputs: Pi + L-Thr
Location: cytosol
Catalysed by: CHC_T00009376001, threonine synthase activity (EC 4.2.3.1)
Where:
  L-Thr = L-threonine zwitterion

Genes (1): CHC_T00009376001